Hydrolases: glycosylases (EC 3.2) in the metabolic network rhea_DANRE of Danio rerio (Zebrafish) (Brachydanio rerio)

- ADP-ribosyl cyclase/cyclic ADP-ribose hydrolase: ADP-beta-D-ribose + nicotinamide <=> NAD(+) + H(+) + H2O [generic compartment 1]. Genes: il1rapl1a or il1rapl1b or sarm1. EC 3.2.2.6
- protein-glucosylgalactosylhydroxylysine glucosidase: (5R)-5-O-(beta-D-galactosyl)-5-hydroxy-L-lysyl-[collagen] + D-glucose <=> (5R)-5-O-[alpha-D-glucosyl-(1->2)-beta-D-galactosyl]-5-hydroxy-L-lysyl-[collagen] + H2O [generic compartment 1]. Genes: pgghg. EC 3.2.1.107
- galactosylceramidase: D-galactose + an N-acylsphing-4-enine <=> a beta-D-galactosyl-(1<->1')-N-acylsphing-4-enine + H2O [generic compartment 1]. Genes: galca. EC 3.2.1.46
- galactosylceramidase: D-galactose + sphing-4-enine <=> beta-D-galactosyl-(1<->1)-sphing-4-enine + H2O [generic compartment 1]. Genes: galca. EC 3.2.1.46
- poly(ADP-ribose) glycohydrolase: ADP-beta-D-ribose + [(1''->2')-ADP-alpha-D-ribose](n-1) <=> [(1''->2')-ADP-alpha-D-ribose](n) + H2O [generic compartment 1]. Genes: adprs. EC 3.2.1.143
- ADP-ribosyl cyclase/cyclic ADP-ribose hydrolase: ADP-D-ribose 2'-phosphate + H(+) + nicotinamide <=> NADP(+) + H2O [generic compartment 1]. Genes: sarm1. EC 3.2.2.6
- ADP-ribosyl cyclase/cyclic ADP-ribose hydrolase: NAD(+) <=> cyclic ADP-beta-D-ribose + H(+) + nicotinamide [generic compartment 1]. Genes: sarm1. EC 3.2.2.6
- mannosyl-glycoprotein endo-beta-N-acetylglucosaminidase: N(4)-(N-acetyl-beta-D-glucosaminyl)-L-asparaginyl-[protein] + an oligosaccharide-(1->3)-[oligosaccharide-(1->6)]-beta-D-Man-(1->4)-D-GlcNAc <=> an N(4)-(oligosaccharide-(1->3)-[oligosaccharide-(1->6)]-beta-D-Man-(1->4)-beta-D-GlcNAc-(1->4)-alpha-D-GlcNAc)-L-asparaginyl-[protein] + H2O [generic compartment 1]. Genes: engase. EC 3.2.1.96
